EMBL GEMs Idiomarina atlantica MCCC 1A10513: Fatty Acid Degradation
Organism: Idiomarina atlantica MCCC 1A10513
3 reactions and 3 genes.
The model file names no subsystems; reactions are grouped by the subsystem or pathway that their identifiers have in BiGG, VMH, KEGG or MetaCyc, so a group may be only a fragment of its pathway.

reaction | equation | compartment | EC | gene rule | PMID
ACOAD1: Acyl-CoA dehydrogenase (butanoyl-CoA) | Crotonoyl-CoA + H+ + Nicotinamide adenine dinucleotide - reduced -> Butanoyl-CoA + Nicotinamide adenine dinucleotide | cytosol | 1.3.99.2 | WP_034729015.1 | -
ACOAD2: Acyl-CoA dehydrogenase (hexanoyl-CoA) | H+ + Trans-Hex-2-enoyl-CoA + Nicotinamide adenine dinucleotide - reduced -> Hexanoyl-CoA (n-C6:0CoA) + Nicotinamide adenine dinucleotide | cytosol | 1.3.1.44 | WP_034729015.1 or WP_034731980.1 | -
FACOAL140: Fatty acid  CoA ligase  tetradecanoate | ATP + Coenzyme A + Tetradecanoate (n-C14:0) -> AMP + Diphosphate + Tetradecanoyl-CoA (n-C14:0CoA) | cytosol | - | WP_034729757.1 | -